Polycomb repressive complex - Ictidomys tridecemlineatus (thirteen-lined ground squirrel)
KEGG pathway iti03083
Organism: Ictidomys tridecemlineatus (thirteen-lined ground squirrel) (Eukaryotes > Animals > Mammals > Rodents)
Projected from a reference pathway through KEGG orthologs, so not all of it need apply to this organism.
Class: Genetic Information Processing > Chromosome

Genes
* Skp1 (101967226): S-phase kinase-associated protein 1 isoform X1 [K03094]
* 101967492: S-phase kinase-associated protein 1 [K03094]
* Csnk2b (101961391): casein kinase II subunit beta isoform X2 [K03115]
* 101954385: Max protein [K04453]
* Max (101977815): protein max isoform X4 [K04453]
* Ep300 (101956838): histone acetyltransferase p300 isoform X1 [K04498; EC 2.3.1.48]
* Crebbp (101957668): E1A/CREB-binding protein [K04498; EC 2.3.1.48]
* Tfdp1 (101960142): transcription factor Dp-1 isoform X1 [K04683]
* Hdac1 (101963954): histone deacetylase 1 [K06067; EC 3.5.1.98]
* Hdac2 (101966841): histone deacetylase 2 [K06067; EC 3.5.1.98]
* Ube2d4 (101955641): ubiquitin-conjugating enzyme E2 D4 isoform X3 [K06689; EC 2.3.2.23]
* Ube2d1 (101968760): ubiquitin-conjugating enzyme E2 D1 [K06689; EC 2.3.2.23]
* 101969119: ubiquitin-conjugating enzyme E2 D [K06689; EC 2.3.2.23]
* Ube2d2 (101970462): ubiquitin-conjugating enzyme E2 D2 [K06689; EC 2.3.2.23]
* Ube2d3 (101971909): ubiquitin-conjugating enzyme E2 D3 [K06689; EC 2.3.2.23]
* 101972943: ubiquitin-conjugating enzyme E2 D [K06689; EC 2.3.2.23]
* Yy1 (101962604): transcription factor YY [K09201]
* Yy2 (101971529): transcription factor YY [K09201]
* 101969088: transcription factor E2F6 [K09390]
* E2f6 (101973246): transcription factor E2F6 [K09390]
* Foxk1 (101965689): forkhead box protein K [K09404]
* Foxk2 (101971893): forkhead box protein K [K09404]
* Ogt (101955456): protein O-GlcNAc transferase [K09667; EC 2.4.1.255]
* Kdm2b (101959722): F-box and leucine-rich repeat protein 10/11 [K10276; EC 1.14.11.27]
* Kdm2a (101973744): F-box and leucine-rich repeat protein 10/11 [K10276; EC 1.14.11.27]
* Ring1 (101956713): E3 ubiquitin-protein ligase RNF1/2 [K10695; EC 2.3.2.27]
* Rnf2 (101962163): E3 ubiquitin-protein ligase RNF1/2 [K10695; EC 2.3.2.27]
* 101975020: E3 ubiquitin-protein ligase RNF1/2 [K10695; EC 2.3.2.27]
* Rbbp4 (101962438): histone-binding protein RBBP4 [K10752]
* 101966341: histone-binding protein RBBP4 [K10752]
* Ezh2 (101968825): [histone H3]-lysine27 N-trimethyltransferase EZH2 [K11430; EC 2.1.1.356]
* Cbx4 (101977580): E3 SUMO-protein ligase CBX4 [K11452; EC 2.3.2.-]
* Cbx7 (101963684): chromobox protein 7 [K11454]
* Cbx8 (101977306): chromobox protein 8 [K11455]
* Phc1 (101958920): polyhomeotic-like protein 1 [K11456]
* Phc3 (101963730): polyhomeotic-like protein 3 isoform X3 [K11458]
* Bmi1 (101955676): polycomb group RING finger protein 4 [K11459]
* Scmh1 (101970120): polycomb protein SCMH1 [K11461]
* Eed (101954435): polycomb protein EED [K11462]
* Suz12 (101954540): polycomb protein SUZ12 [K11463]
* Scml1 (101958136): sex comb on midleg-like protein 1 [K11464]
* Scml2 (101959277): sex comb on midleg-like protein 2 [K11465]
* Phf1 (101977508): PHD finger protein 1 [K11467]
* Yaf2 (101977918): YY1-associated factor 2 [K11468]
* Rybp (101957168): RING1 and YY1-binding protein [K11469]
* Pcgf6 (101968655): polycomb group RING finger protein 6 [K11470]
* Asxl1 (101957111): additional sex combs-like protein [K11471]
* Asxl2 (101957224): additional sex combs-like protein [K11471]
* Asxl3 (101975404): additional sex combs-like protein [K11471]
* Jarid2 (101976176): protein Jumonji [K11478]
* Aurkb (101964971): aurora kinase B isoform X3 [K11479; EC 2.7.11.1]
* Mtf2 (101955789): metal regulatory transcription factor 2 [K11485]
* Phf19 (101958645): PHD finger protein 19 [K11486]
* Pcgf3 (101955451): polycomb group RING finger protein 3 [K11488]
* Pcgf5 (101956580): polycomb group RING finger protein 5 [K11489]
* Cbx3 (101978552): chromobox protein 3 [K11586]
* Rbbp7 (101965962): histone-binding protein RBBP7 [K11659]
* Dcaf7 (101970255): DDB1- and CUL4-associated factor 7 [K11805]
* Usp7 (101963525): ubiquitin carboxyl-terminal hydrolase 7 isoform X3 [K11838; EC 3.4.19.12]
* Usp45 (101959366): ubiquitin carboxyl-terminal hydrolase 16/45 [K11844; EC 3.4.19.12]
* Usp16 (101971996): ubiquitin carboxyl-terminal hydrolase 16/45 [K11844; EC 3.4.19.12]
* Tex10 (101972383): pre-rRNA-processing protein IPI1 [K14827]
* Wdr5b (101961443): COMPASS component SWD3 [K14963]
* Wdr5 (101967410): COMPASS component SWD3 [K14963]
* Hcfc1 (101972056): host cell factor 1 [K14966]
* Ezh1 (101970724): [histone H3]-lysine27 N-trimethyltransferase EZH1 [K17451; EC 2.1.1.356]
* Aebp2 (101955890): zinc finger protein AEBP2 [K17452]
* 101974270: autism susceptibility gene 2 protein [K23214]
* Bcor (101970739): bcl-6 corepressor [K23215]
* Mbd5 (101974878): methyl-CpG-binding domain protein 5 [K23219]
* Mga (101969419): MAX gene-associated protein [K23399]
* Epop (101957984): elongin BC and Polycomb repressive complex 2-associated protein [K26259]
* Lcor (101970853): ligand-dependent corepressor [K26260]
* Mbd6 (101972991): methyl-CpG-binding domain protein 6 [K26585]
